One subsystem of EMBL GEMs Rhodococcus maanshanensis NBRC 100610, a genome-scale metabolic model of Rhodococcus maanshanensis NBRC 100610: 5 reactions and 5 genes.
The model file names no subsystems; reactions are grouped by the subsystem or pathway that their identifiers have in BiGG, VMH, KEGG or MetaCyc, so a group may be only a fragment of its pathway.

reaction | equation | compartment | EC | gene rule | PMID
Acetyl CoA C acyltransferase  decanoyl CoA | Acetyl-CoA + Decanoyl CoA <=> 3-Oxododecanoyl-CoA + CoA | cytosol | 2.3.1.16 | WP_072749522.1 | -
Acetyl CoA C acyltransferase  dodecanoyl CoA | Acetyl-CoA + Dodecanoyl CoA n C120CoA <=> 3-Oxotetradecanoyl-CoA + CoA | cytosol | - | WP_072749522.1 | -
Acyl CoA dehydrogenase  2 methylbutnoyl CoA | O2 + 2 2-Methylbutanoyl-CoA => 2 H2O + 2 Trans-2-Methylbut-2-enoyl-CoA | cytosol | 1.3.99.2 | WP_072750920.1 or WP_072753029.1 | -
Acyl CoA dehydrogenase  decanoyl CoA | NAD+ + Decanoyl CoA <=> Trans-Dec-2-enoyl-CoA + H+ + NADH | cytosol | 1.1.1, 1.3.99.3 | WP_072750005.1 or WP_072752292.1 | -
Acyl CoA dehydrogenase  dodecanoyl CoA | NAD+ + Dodecanoyl CoA n C120CoA <=> H+ + NADH + Trans Dodec 2 enoyl CoA | cytosol | - | WP_072750005.1 or WP_072752292.1 | -

Genes: WP_072749522.1, WP_072750920.1, WP_072753029.1, WP_072750005.1, WP_072752292.1

Subsystem: Lipids